Integrated stress response (ISR) signaling pathway - Shewanella cyperi
KEGG pathway scyp04156
Organism: Shewanella cyperi (Prokaryotes > Bacteria > other Gammaproteobacteria > Shewanella)
The steps and any description are KEGG's general ones. This genome's genes are matched to them by orthology.
Only part of this genome's gene assignments is listed here.
Class: Cellular Processes > Cell growth and death

## Genes
* dnaK (JYB88_12825): molecular chaperone DnaK [K04043]
* groL (JYB88_15400): chaperonin GroEL [K04077; EC 5.6.1.7]
* htpG (JYB88_06675): molecular chaperone HtpG [K04079]
